Organism: Pseudideonella sakaiensis. Proteins placed by automatic annotation (unreviewed entries).

Sub-pathway: 5-aminolevulinate from L-glutamyl-tRNA(Glu)
Step 1 of 2: glutamyl-tRNA reductase (EC 1.2.1.70). Genes: hemA (ISF6_0348, A0A0K8NY57)
  (S)-4-amino-5-oxopentanoate + tRNA(Glu) + NADP(+) = L-glutamyl-tRNA(Glu) + NADPH + H(+) [RHEA:12344]
Step 2 of 2: glutamate-1-semialdehyde 2,1-aminomutase (EC 5.4.3.8). Genes: hemL (ISF6_0176, A0A0K8NWJ8)
  (S)-4-amino-5-oxopentanoate = 5-aminolevulinate [RHEA:14265]

Sub-pathway: coproporphyrinogen-III from 5-aminolevulinate
Step 1 of 4: porphobilinogen synthase (EC 4.2.1.24). Genes: ISF6_3513 (A0A0K8P4H3)
  2 5-aminolevulinate = porphobilinogen + 2 H2O + H(+) [RHEA:24064]
Step 2 of 4: hydroxymethylbilane synthase (EC 2.5.1.61). Genes: hemC (ISF6_3182, A0A0K8P3Y5)
  4 porphobilinogen + H2O = hydroxymethylbilane + 4 NH4(+) [RHEA:13185]
Step 3 of 4: uroporphyrinogen-III synthase (EC 4.2.1.75). Genes: ISF6_3183 (A0A0K8P3V6)
  hydroxymethylbilane = uroporphyrinogen III + H2O [RHEA:18965]
Step 4 of 4: uroporphyrinogen decarboxylase (EC 4.1.1.37). Genes: hemE (ISF6_3559, A0A0K8P4Z1)
  uroporphyrinogen III + 4 H(+) = coproporphyrinogen III + 4 CO2 [RHEA:19865]

Sub-pathway: protoporphyrinogen-IX from coproporphyrinogen-III (AdoMet route)
Step 1 of 1: coproporphyrinogen dehydrogenase (EC 1.3.98.3). Genes: ISF6_0154 (A0A0K8NTM9)
  coproporphyrinogen III + 2 S-adenosyl-L-methionine = protoporphyrinogen IX + 2 5'-deoxyadenosine + 2 L-methionine + 2 CO2 [RHEA:15425]

Sub-pathway: protoporphyrinogen-IX from coproporphyrinogen-III (O2 route)
Step 1 of 1: coproporphyrinogen oxidase (EC 1.3.3.3). Genes: hemF (ISF6_2646, A0A0K8P2F0)
  coproporphyrinogen III + O2 + 2 H(+) = protoporphyrinogen IX + 2 CO2 + 2 H2O [RHEA:18257]

Sub-pathway: protoporphyrin-IX from protoporphyrinogen-IX
Step 1 of 1. Genes: ISF6_3512 (A0A0K8P4I7)
  protoporphyrinogen IX + 3 A = protoporphyrin IX + 3 AH2 [RHEA:62000]

Pathway: protoporphyrin-IX biosynthesis (porphyrin-containing compound metabolism) in Pseudideonella sakaiensis.
